A KEGG organism pathway
Organism: Borrelia tanukii (Prokaryotes > Bacteria > Spirochaetota > Borreliella)
The steps and any description are KEGG's general ones. This genome's genes are matched to them by orthology.
Only part of this genome's gene assignments is listed here.

Reactions:
Acetyl-CoA <=> Acetyl phosphate. Acetyl-CoA + Orthophosphate <=> CoA + Acetyl phosphate (R00230, EC 2.3.1.8). Catalysed by phosphate acetyltransferase: pta (QIA26_03450).
Phosphoenolpyruvate => Pyruvate. ATP + Pyruvate <=> ADP + Phosphoenolpyruvate (R00200, EC 2.7.1.40). Catalysed by pyruvate kinase: pyk (QIA26_02225).
Phosphoenolpyruvate => Pyruvate. Nucleoside triphosphate + Pyruvate <=> NDP + Phosphoenolpyruvate (R02320, EC 2.7.1.40). Catalysed by pyruvate kinase: pyk.

Name of this pathway: Pyruvate metabolism - Borrelia tanukii
KEGG pathway batn00620
Class: Metabolism > Carbohydrate metabolism

Modules complete in this genome:
Phosphate acetyltransferase-acetate kinase pathway, acetyl-CoA => acetate (M00579)
